Isopentenyl diphosphate biosynthesis via mevalonate pathway in Heligmosomoides polygyrus

Class: Isoprenoid biosynthesis. Proteins placed by automatic annotation (unreviewed entries).

Other members. Genes: A0A3P8ESA7, A0A8L8JZS6
